Organism: Malus domestica

Inferred computationally, by protein orthology, from the curated rice pathway; names of forms and residue numbers follow that pathway's proteins.

Steps, following the curated links (steps without a link are placed after those that make their inputs):

Reaction 1: 4,4-dimethyl-5alpha-cholesta-8,24-dien-3-beta-ol+NAD(P)H+O2->4alpha-hydroxymethyl-4beta-methyl-5alpha-cholesta-8,24-dien-3beta-ol+NAD(P)++H2O
Equation: 4,4-dimethyl-5alpha-cholesta-8,24-dien-3-beta-ol + NAD(P)H + O2 => 4alpha-hydroxymethyl-4beta-methyl-5alpha-cholesta-8,24-dien-3beta-ol + NAD(P)+ + H2O
Compartment: cytosol
Where:
  NAD(P)H = any of NADH, NADPH
  NAD(P)+ = any of NAD+, NADP+
Followed by: step 2

Reaction 2: 4alpha-hydroxymethyl-4beta-methyl-5alpha-cholesta-8,24-dien-3beta-ol+NAD(P)H+O2->4alpha-formyl-4beta-methyl-5alpha-cholesta-8,24-dien-3beta-ol+NAD(P)++H2O
Equation: 4alpha-hydroxymethyl-4beta-methyl-5alpha-cholesta-8,24-dien-3beta-ol + O2 + NAD(P)H => 4alpha-formyl-4beta-methyl-5alpha-cholesta-8,24-dien-3beta-ol + NAD(P)+ + 2 H2O
Compartment: cytosol
Followed by: step 3

Reaction 3: 4alpha-formyl-4beta-methyl-5alpha-cholesta-8,24-dien-3beta-ol+NAD(P)H+O2->4alpha-carboxy-4beta-methyl-5alpha-cholesta-8,24-dien-3beta-ol+NAD(P)++H2O
Equation: 4alpha-formyl-4beta-methyl-5alpha-cholesta-8,24-dien-3beta-ol + NAD(P)H + O2 => 4alpha-carboxy-4beta-methyl-5alpha-cholesta-8,24-dien-3beta-ol + NAD(P)+ + H2O
Compartment: cytosol
Catalysed by: Homologues of fatty acid hydroxylase (LOC_OS11G48020.1), C-4 methylsterol oxidase activity (EC 1.14.18.9)
Where:
  Homologues of fatty acid hydroxylase (LOC_OS11G48020.1) = any of LOC103447498, LOC103423556

Reaction 4: 4-alpha-methyl zymosterol+NAD(P)H+O2->4alpha-hydroxymethyl-5alpha-cholesta-8,24-dien-3beta-ol+NAD(P)++H2O
Equation: 4-alpha-methyl zymosterol + NAD(P)H + O2 => 4alpha-hydroxymethyl-5alpha-cholesta-8,24-dien-3beta-ol + NAD(P)+ + H2O
Compartment: cytosol
Followed by: step 5

Reaction 5: 4alpha-hydroxymethyl-5alpha-cholesta-8,24-dien-3beta-ol+NAD(P)H+O2->4alpha-formyl-5alpha-cholesta-8,24-dien-3beta-ol+NAD(P)++H2O
Equation: 4alpha-hydroxymethyl-5alpha-cholesta-8,24-dien-3beta-ol + NAD(P)H + O2 => 4alpha-formyl-5alpha-cholesta-8,24-dien-3beta-ol + NAD(P)+ + 2 H2O
Compartment: cytosol
Followed by: step 6

Reaction 6: 4alpha-formyl-5alpha-cholesta-8,24-dien-3beta-ol+NAD(P)H+O2->4alpha-carboxy-5alpha-cholesta-8,24-dien-3beta-ol+NAD(P)++H2O
Equation: 4alpha-formyl-5alpha-cholesta-8,24-dien-3beta-ol + NAD(P)H + O2 => 4alpha-carboxy-5alpha-cholesta-8,24-dien-3beta-ol + NAD(P)+ + H2O
Compartment: cytosol

Reaction 7: Farnesyl-diphosphate farnesyltransferase
Equation: FAPP => PPi + PSQPP
Compartment: cytosol
Catalysed by: Homologues of squalene synthetase (LOC_OS07G10130.1), obsolete farnesyl-diphosphate farnesyltransferase activity (EC 2.5.1.21)
Where:
  FAPP = 2-trans,6-trans-farnesyl diphosphate(3-)
  PSQPP = presqualene diphosphate
  Homologues of squalene synthetase (LOC_OS07G10130.1) = any of LOC103445128, LOC114824777
Followed by: step 8

Reaction 8: presqualene diphosphate+NAD(P)H->squalene+NAD(P)++diphosphate
Equation: PSQPP + NAD(P)H => SQNE + NAD(P)+ + PPi
Compartment: cytosol
Catalysed by: Homologues of squalene synthetase (LOC_OS07G10130.1), obsolete farnesyl-diphosphate farnesyltransferase activity (EC 2.5.1.21)
Where:
  SQNE = squalene

Reaction 9: zymosterol->5alpha-cholesta-7,24-dien-3beta-ol
Equation: ZSOL => 5alpha-cholesta-7,24-dien-3beta-ol
Compartment: cytosol
Catalysed by: Homologues of 3-beta-hydroxysteroid-Delta-isomerase (LOC_OS01G01369.1), cholestenol delta-isomerase activity (EC 5.3.3.5)
Where:
  ZSOL = zymosterol
  Homologues of 3-beta-hydroxysteroid-Delta-isomerase (LOC_OS01G01369.1) = any of LOC103433195, LOC103452509

Participating genes (6): LOC103423556, LOC103433195, LOC103445128, LOC103447498, LOC103452509, LOC114824777

Pathway: Cholesterol biosynthesis III (via desmosterol)
Plant Reactome R-MDO-1119439; GO: obsolete cholesterol biosynthetic process via desmosterol (GO:0033489)

Parent pathway: Fatty acid and lipid metabolism